Pathway: Phenylalanine, tyrosine and tryptophan biosynthesis - Microbacterium neungamense
KEGG pathway mnf00400
Organism: Microbacterium neungamense (Prokaryotes > Bacteria > Actinomycetota > Microbacterium)
The steps and any description are KEGG's general ones. This genome's genes are matched to them by orthology.
Class: Metabolism > Amino acid metabolism

## Shikimate pathway, phosphoenolpyruvate + erythrose-4P => chorismate (module M00022, partly present)
Step 1: Phosphoenolpyruvate + D-Erythrose 4-phosphate => 2-Dehydro-3-deoxy-D-arabino-heptonate 7-phosphate. Phosphoenolpyruvate + D-Erythrose 4-phosphate + H2O <=> 2-Dehydro-3-deoxy-D-arabino-heptonate 7-phosphate + Orthophosphate (R01826, EC 2.5.1.54). Catalysed by 3-deoxy-7-phosphoheptulonate synthase: JSY13_07930.
Step 2: 2-Dehydro-3-deoxy-D-arabino-heptonate 7-phosphate => 3-Dehydroquinate. 2-Dehydro-3-deoxy-D-arabino-heptonate 7-phosphate <=> 3-Dehydroquinate + Orthophosphate (R03083, EC 4.2.3.4). Catalysed by 3-dehydroquinate synthase: JSY13_06435.
Step 3: 3-Dehydroquinate <=> 3-Dehydroshikimate. 3-Dehydroquinate <=> 3-Dehydroshikimate + H2O (R03084, EC 4.2.1.10). Catalysed by 3-dehydroquinate dehydratase II: aroQ (JSY13_06440).
Step 4: 3-Dehydroshikimate <=> Shikimate. Reaction R02413. No gene is listed for this step.
Step 5: Shikimate => Shikimate 3-phosphate. ATP + Shikimate <=> ADP + Shikimate 3-phosphate (R02412, EC 2.7.1.71). Catalysed by shikimate kinase: JSY13_06430.
Step 6: Shikimate 3-phosphate <=> 5-O-(1-Carboxyvinyl)-3-phosphoshikimate. Phosphoenolpyruvate + Shikimate 3-phosphate <=> Orthophosphate + 5-O-(1-Carboxyvinyl)-3-phosphoshikimate (R03460, EC 2.5.1.19). Catalysed by 3-phosphoshikimate 1-carboxyvinyltransferase: aroA (JSY13_04185).
Step 7: 5-O-(1-Carboxyvinyl)-3-phosphoshikimate => Chorismate. 5-O-(1-Carboxyvinyl)-3-phosphoshikimate <=> Chorismate + Orthophosphate (R01714, EC 4.2.3.5). Catalysed by chorismate synthase: aroC (JSY13_06425).

## Tryptophan biosynthesis, chorismate => tryptophan (module M00023, partly present)
Step 1: Chorismate => Anthranilate. Reaction R00985 or R00986. No gene is listed for this step.
Step 2: Anthranilate <=> N-(5-Phospho-D-ribosyl)anthranilate. N-(5-Phospho-D-ribosyl)anthranilate + Diphosphate <=> Anthranilate + 5-Phospho-alpha-D-ribose 1-diphosphate (R01073, EC 2.4.2.18). Catalysed by anthranilate phosphoribosyltransferase: trpD (JSY13_07700).
Step 3: N-(5-Phospho-D-ribosyl)anthranilate <=> 1-(2-Carboxyphenylamino)-1-deoxy-D-ribulose 5-phosphate (R03509, EC 5.3.1.24). Catalysed by phosphoribosyl isomerase A: priA (JSY13_08460).
Step 4: 1-(2-Carboxyphenylamino)-1-deoxy-D-ribulose 5-phosphate <=> Indoleglycerol phosphate. 1-(2-Carboxyphenylamino)-1-deoxy-D-ribulose 5-phosphate <=> Indoleglycerol phosphate + CO2 + H2O (R03508, EC 4.1.1.48). Catalysed by indole-3-glycerol phosphate synthase: trpC (JSY13_06565).
Step 5: Indoleglycerol phosphate <=> L-Tryptophan. L-Serine + Indoleglycerol phosphate <=> L-Tryptophan + D-Glyceraldehyde 3-phosphate + H2O (R02722, EC 4.2.1.20). Catalysed by tryptophan synthase alpha chain: JSY13_06575; tryptophan synthase beta chain: trpB (JSY13_06570).

## Phenylalanine biosynthesis, chorismate => phenylpyruvate => phenylalanine (module M00024, partly present)
Step 1: Chorismate <=> Prephenate (R01715, EC 5.4.99.5). Catalysed by chorismate mutase: JSY13_00395.
Step 2: Prephenate => Phenylpyruvate. Prephenate <=> Phenylpyruvate + H2O + CO2 (R01373, EC 4.2.1.51). Catalysed by prephenate dehydratase: pheA (JSY13_10990).
Step 3: Phenylpyruvate <=> L-Phenylalanine. L-Phenylalanine + 2-Oxoglutarate <=> Phenylpyruvate + L-Glutamate (R00694, EC 2.6.1.1, 2.6.1.9). Catalysed by aspartate aminotransferase: JSY13_10250; histidinol-phosphate aminotransferase: JSY13_08475, JSY13_12145.

## Tyrosine biosynthesis, chorismate => HPP => tyrosine (module M00025, partly present)
Step 1: Chorismate <=> Prephenate. Reaction R01715 (JSY13_00395), as in step 1 of module M00024.
Step 2: Prephenate <=> 3-(4-Hydroxyphenyl)pyruvate. Prephenate + NAD+ <=> 3-(4-Hydroxyphenyl)pyruvate + CO2 + NADH + H+ (R01728, EC 1.3.1.12). Catalysed by prephenate dehydrogenase: JSY13_08235.
Step 3: 3-(4-Hydroxyphenyl)pyruvate <=> L-Tyrosine. L-Tyrosine + 2-Oxoglutarate <=> 3-(4-Hydroxyphenyl)pyruvate + L-Glutamate (R00734, EC 2.6.1.1, 2.6.1.9). Catalysed by aspartate aminotransferase: JSY13_10250; histidinol-phosphate aminotransferase: JSY13_08475, JSY13_12145.

## Further reactions
  L-Arogenate => L-Phenylalanine. L-Arogenate <=> L-Phenylalanine + H2O + CO2 (R00691, EC 4.2.1.51). Catalysed by prephenate dehydratase: pheA.
  Indoleglycerol phosphate <=> Indole. Indoleglycerol phosphate <=> Indole + D-Glyceraldehyde 3-phosphate (R02340, EC 4.2.1.20). Catalysed by tryptophan synthase alpha chain: JSY13_06575; tryptophan synthase beta chain: trpB.
  Indole => L-Tryptophan. L-Serine + Indole <=> L-Tryptophan + H2O (R00674, EC 4.2.1.20). Catalysed by tryptophan synthase alpha chain: JSY13_06575; tryptophan synthase beta chain: trpB.

## Compounds on the reference map, across all species
Phosphoenolpyruvate; L-Tryptophan; L-Phenylalanine; L-Tyrosine; Anthranilate; 5-Phospho-alpha-D-ribose 1-diphosphate; Phenylpyruvate; 3,4-Dihydroxybenzoate; Chorismate; Prephenate; D-Erythrose 4-phosphate; Quinate; D-Fructose 1,6-bisphosphate; L-Aspartate 4-semialdehyde; Indole; Shikimate; 3-Hydroxybenzoate; L-Arogenate; 3-Dehydroquinate; D-Fructose 1-phosphate; 3-(4-Hydroxyphenyl)pyruvate; 5-O-(1-Carboxyvinyl)-3-phosphoshikimate; 1-(2-Carboxyphenylamino)-1-deoxy-D-ribulose 5-phosphate; 3-Dehydroshikimate; Shikimate 3-phosphate; Indoleglycerol phosphate; N-(5-Phospho-D-ribosyl)anthranilate; 2-Dehydro-3-deoxy-D-arabino-heptonate 7-phosphate; 6-Deoxy-5-ketofructose 1-phosphate; 2-Amino-3,7-dideoxy-D-threo-hept-6-ulosonic acid; L-Homophenylalanine; 2-Oxo-4-phenylbutyric acid; 2-Benzylmalic acid; 3-Benzylmalic acid; (4R,5R)-4,5-Dihydroxycyclohexa-1(6),2-diene-1-carboxylate

## Related pathways
  Glycolysis / Gluconeogenesis; Pentose phosphate pathway; Ubiquinone and other terpenoid-quinone biosynthesis; Tyrosine metabolism; Phenylalanine metabolism; Benzoate degradation; Tryptophan metabolism; Carbon fixation by Calvin cycle; Folate biosynthesis
